DNAH1: predicted functional interactions
Reactome functional interaction network. Organism: Homo sapiens.

- DNAH1 has a predicted functional interaction (classifier score) with DNAH11 (0.92), DNAH7 (0.90).